Organism: Asparagus officinalis
Source: MapMan bin assignment (PLAZA 5.0)

Genes assigned to this bin (3):
- evm.TU.AsparagusV1_01.2613.V1.1
- evm.TU.AsparagusV1_05.205.V1.1
- evm.TU.AsparagusV1_05.2836.V1.1

MapMan bin: Enzyme classification > EC_6 ligases > EC_6.2 ligase forming carbon-sulfur bond
Identifier: 50.6.2
Parent bin: Enzyme classification > EC_6 ligases
